Carbohydrate-active enzymes of one genome, by CAZy family (locus or protein name [GenBank protein]).
Glycoside Hydrolases (GH) in 14 proteins; GlycosylTransferases (GT) in 22 proteins; Carbohydrate Esterases (CE) in 3 proteins; Auxiliary Activitys (AA) in 1 proteins; Carbohydrate-Binding Modules (CBM) in 4 proteins

GH1 (2): ACJ25U_00895 [YDF13147.1]; ACJ25U_02575 [YDF13445.1]
GH2 (1): ACJ25U_01635 [YDF13277.1]
GH13 (2): ACJ25U_04315 [YDF13766.1]; ACJ25U_01175 [YDF13200.1]
GH25 (2): ACJ25U_02540 [YDF13438.1]; ACJ25U_01185 (fragment) [YDF13202.1]
GH32 (1): ACJ25U_01165 [YDF13198.1]
GH36 (1): ACJ25U_01155 [YDF13196.1]
GH73 (2): ACJ25U_02445 [YDF13420.1]; ACJ25U_07870 [YDF12631.1]
GH73+CBM50+CBM50+CBM50+CBM50+CBM50 (1): ACJ25U_03105 [YDF13543.1]
GH170 (1): ACJ25U_05130 [YDF12119.1]
GHnc (1): ACJ25U_03425 (MltG) [YDF13601.1]
GT2 (7): ACJ25U_02700 [YDF13468.1]; ACJ25U_02730 [YDF13474.1]; ACJ25U_02345 [YDF13401.1]; ACJ25U_04090 (fragment) [YDF13723.1]; ACJ25U_02690 [YDF13466.1]; ACJ25U_04095 (fragment) [YDF13927.1]; ACJ25U_02635 [YDF13456.1]
GT4 (5): ACJ25U_04280 [YDF13759.1]; ACJ25U_02705 [YDF13469.1]; ACJ25U_08245 [YDF12693.1]; ACJ25U_02340 [YDF13400.1]; ACJ25U_02685 (Cps2T) [YDF13465.1]
GT8+GT8 (2): ACJ25U_02920 [YDF13509.1]; ACJ25U_00750 [YDF13898.1]
GT26 (1): ACJ25U_02365 [YDF13405.1]
GT28 (1): ACJ25U_06900 (MurG) [YDF12454.1]
GT51 (3): ACJ25U_07525 [YDF12567.1]; ACJ25U_08620 [YDF12738.1]; ACJ25U_05785 [YDF12240.1]
GT119 (2): ACJ25U_04980 [YDF13885.1]; ACJ25U_04745 [YDF13843.1]
GT125 (1): ACJ25U_02695 [YDF13467.1]
CE4 (1): ACJ25U_01075 [YDF13180.1]
CE9 (1): ACJ25U_02285 (NagA) [YDF13391.1]
CEnc (1): ACJ25U_00680 [YDF13896.1]
AA10 (1): ACJ25U_05320 (fragment) [YDF12156.1]
CBM50 (3): ACJ25U_04490 [YDF13794.1]; ACJ25U_05270 [YDF12147.1]; ACJ25U_04540 [YDF13802.1]

Together, these records describe Latilactobacillus sakei R105.